A KEGG organism pathway
Organism: Microbacterium protaetiae (Prokaryotes > Bacteria > Actinomycetota > Microbacterium)
Derived from the reference map by orthology, which does not show that the pathway is active here.

Reactions
L-Aspartate => 4-Phospho-L-aspartate. ATP + L-Aspartate <=> ADP + 4-Phospho-L-aspartate (R00480, EC 2.7.2.4). Catalysed by aspartate kinase: ET475_01495.
Sulfate => Adenylyl sulfate. ATP + Sulfate <=> Diphosphate + Adenylyl sulfate (R00529, EC 2.7.7.4). Catalysed by sulfate adenylyltransferase subunit 1: ET475_05160; sulfate adenylyltransferase subunit 2: cysD (ET475_05155).
Pyruvate + L-Aspartate 4-semialdehyde => (2S,4S)-4-Hydroxy-2,3,4,5-tetrahydrodipicolinate. L-Aspartate 4-semialdehyde + Pyruvate <=> (2S,4S)-4-Hydroxy-2,3,4,5-tetrahydrodipicolinate + H2O (R10147, EC 4.3.3.7). Catalysed by 4-hydroxy-tetrahydrodipicolinate synthase: dapA (ET475_12890).
(2S,4S)-4-Hydroxy-2,3,4,5-tetrahydrodipicolinate => 2,3,4,5-Tetrahydrodipicolinate. 2,3,4,5-Tetrahydrodipicolinate + NAD+ + H2O <=> (2S,4S)-4-Hydroxy-2,3,4,5-tetrahydrodipicolinate + NADH + H+ (R04198, EC 1.17.1.8). Catalysed by 4-hydroxy-tetrahydrodipicolinate reductase: dapB (ET475_12840).
(2S,4S)-4-Hydroxy-2,3,4,5-tetrahydrodipicolinate => 2,3,4,5-Tetrahydrodipicolinate. 2,3,4,5-Tetrahydrodipicolinate + NADP+ + H2O <=> (2S,4S)-4-Hydroxy-2,3,4,5-tetrahydrodipicolinate + NADPH + H+ (R04199, EC 1.17.1.8). Catalysed by 4-hydroxy-tetrahydrodipicolinate reductase: dapB.

Other genes on the map
ET475_01490: aspartate-semialdehyde dehydrogenase [K00133; EC 1.2.1.11]

Compounds on the reference map, across all species
S-Adenosyl-L-methionine; Pyruvate; L-Aspartate; Sulfate; L-Arginine; L-Serine; L-Tyrosine; L-Threonine; Adenylyl sulfate; L-Aspartate 4-semialdehyde; Isonocardicin A; 3-(4-Hydroxyphenyl)pyruvate; Nocardicin E; Nocardicin A; 4-Phospho-L-aspartate; (S)-4-Hydroxymandelate; 4-Hydroxyphenylglyoxylate; 2,3,4,5-Tetrahydrodipicolinate; N-Acetyl-L-2-amino-6-oxopimelate; L-4-Hydroxyphenylglycine; SQ 26180; Nocardicin C; Isonocardicin C; Nocardicin G; (2S,4S)-4-Hydroxy-2,3,4,5-tetrahydrodipicolinate; C20911; C20912; C20913; C20914; C20915; C20916; Tabtoxin; Tabtoxinine-beta-lactam; Isotabtoxin; Tabtoxinine-delta-lactam; N1-Acetyl-tabtoxinine-beta-lactam; Sulfazecin; MM 42842; 3alpha-Hydroxy-3-aminoacylmonobactamic acid

This pathway is Monobactam biosynthesis - Microbacterium protaetiae.
KEGG pathway mprt00261
Class: Metabolism > Biosynthesis of other secondary metabolites

Monobactams are beta-lactam antibiotics containing a monocyclic beta-lactam nucleus, which is structurally different from penicillin and cephalosporin core structures with another fused ring. This diagram shows biosynthesis of nocardicin A, a naturally occurring monobactam, via the pentapeptide formed by condensation of L-4-hydroxyphenylglycine (L-pHPG), L-arginine and L-serine. Other naturally occurring monobactams are also shown but the biosynthetic pathway is not yet fully characterized. Sulfazecin and other 3-aminomonobactamic acid derivatives are derived from serine or threonine, and tabtoxinine-beta-lactam is a phytotoxin. Aztreonam, a synthetic monobactam originally isolated as SQ 26,180 from Chromobacterium violaceum, is the first clinically used monobactam.

Related pathways
Alanine, aspartate and glutamate metabolism; Glycine, serine and threonine metabolism; Lysine biosynthesis; Phenylalanine, tyrosine and tryptophan biosynthesis
